A KEGG organism pathway
Organism: Thermincola carboxydiphila (Prokaryotes > Bacteria > Clostridia > Thermincola)
Derived from the reference map by orthology, which does not show that the pathway is active here.

Genes
TherJR_1590: hydroxymethylbutenyl pyrophosphate reductase [K02945]
TherJR_1356: ribosomal protein S2 [K02967]
TherJR_0302: ribosomal protein S3 [K02982]
TherJR_0323: ribosomal protein S4 [K02986]
TherJR_0313: ribosomal protein S5 [K02988]
TherJR_2979: ribosomal protein S6 [K02990]
TherJR_0292: ribosomal protein S7 [K02992]
TherJR_0310: ribosomal protein S8 [K02994]
TherJR_0332: ribosomal protein S9 [K02996]
TherJR_0295: ribosomal protein S10 [K02946]
TherJR_0322: 30S ribosomal protein S11 [K02948]
TherJR_0291: ribosomal protein S12 [K02950]
TherJR_0321: 30S ribosomal protein S13 [K02952]
TherJR_0309: ribosomal protein S14 [K02954]
TherJR_1384: ribosomal protein S15 [K02956]
TherJR_2050: ribosomal protein S16 [K02959]
TherJR_0305: 30S ribosomal protein S17 [K02961]
TherJR_2977: ribosomal protein S18 [K02963]
TherJR_0300: ribosomal protein S19 [K02965]
TherJR_2461: ribosomal protein S20 [K02968]
TherJR_2444: ribosomal protein S21 [K02970]
TherJR_0284: ribosomal protein L1 [K02863]
TherJR_0299: ribosomal protein L2 [K02886]
TherJR_0296: 50S ribosomal protein L3 [K02906]
TherJR_0297: ribosomal protein L4/L1e [K02926]
TherJR_0308: ribosomal protein L5 [K02931]
TherJR_0311: ribosomal protein L6 [K02933]
TherJR_0286: ribosomal protein L7/L12 [K02935]
TherJR_2974: ribosomal protein L9 [K02939]
TherJR_0285: ribosomal protein L10 [K02864]
TherJR_0283: ribosomal protein L11 [K02867]
TherJR_0331: ribosomal protein L13 [K02871]
TherJR_0306: ribosomal protein L14 [K02874]
TherJR_0315: ribosomal protein L15 [K02876]
TherJR_0303: ribosomal protein L16 [K02878]
TherJR_0325: ribosomal protein L17 [K02879]
TherJR_0312: ribosomal protein L18 [K02881]
TherJR_2043: ribosomal protein L19 [K02884]
TherJR_1875: ribosomal protein L20 [K02887]
TherJR_2531: ribosomal protein L21 [K02888]
TherJR_0301: ribosomal protein L22 [K02890]
TherJR_0298: Ribosomal protein L25/L23 [K02892]
TherJR_0307: ribosomal protein L24 [K02895]
TherJR_0175: ribosomal 5S rRNA E-loop binding protein Ctc/L25/TL5 [K02897]
TherJR_2529: ribosomal protein L27 [K02899]
TherJR_2104: ribosomal protein L28 [K02902]
TherJR_0304: ribosomal protein L29 [K02904]
TherJR_0314: ribosomal protein L30 [K02907]
TherJR_2907: ribosomal protein L31 [K02909]
TherJR_2080: ribosomal protein L32 [K02911]
TherJR_0280: ribosomal protein L33 [K02913]
TherJR_3017: ribosomal protein L34 [K02914]
TherJR_1876: ribosomal protein L35 [K02916]
TherJR_0320: ribosomal protein L36 [K02919]
TherJR_0290: ribosomal protein L7Ae/L30e/S12e/Gadd45 [K07590]
TherJR_R0009: 16S ribosomal RNA [K01977]
TherJR_R0014: 16S ribosomal RNA [K01977]
TherJR_R0048: 16S ribosomal RNA [K01977]
TherJR_R0012: 23S ribosomal RNA [K01980]
TherJR_R0017: 23S ribosomal RNA [K01980]
TherJR_R0047: 23S ribosomal RNA [K01980]
TherJR_R0013: 5S ribosomal RNA [K01985]
TherJR_R0046: 5S ribosomal RNA [K01985]
TherJR_R0018: 5S ribosomal RNA [K01985]

The pathway described above: Ribosome - Thermincola carboxydiphila
KEGG pathway tjr03010
Class: Genetic Information Processing > Translation
